Target: ARV1
Organism: Homo sapiens
Evidence: text mining, prediction, high-throughput screens or automatic expansion of pathway diagrams; not curated as such by hand
Identifier: Q9H2C2
Protein name: Protein ARV1

Text-mined or predicted regulation:
1. Transcription factors without a cited paper, each regulates transcription of ARV1: CTCF, EGR1, ETS1, GATA2, GATA3, PRDM14, STAT1, TFAP2C, ZNF263 [PAZAR, DoRothEA confidence D]; SIX5 [ENCODE-proximal]; THAP11 [ReMap, DoRothEA confidence D]